# Protein translocation > peroxisome > importomer translocation system > receptor export system > Pex1-Pex6 subcomplex

Organism: Salvia bowleyana
Source: MapMan bin assignment (PLAZA 5.0)

Protein translocation > peroxisome > importomer translocation system > receptor export system > Pex1-Pex6 subcomplex > component Pex1 (2):
- SalBow7G0065
- SalBow7G2869

Identifier: 23.4.1.5.1
Parent bin: Protein translocation > peroxisome > importomer translocation system > receptor export system
Child terms with annotated genes: Protein translocation > peroxisome > importomer translocation system > receptor export system > Pex1-Pex6 subcomplex > component Pex1 (2)
